A KEGG organism pathway
Organism: Rufibacter sp. DG15C (Prokaryotes > Bacteria > Bacteroidota > Rufibacter)
Genes are placed on KEGG's reference pathway by orthology. The organism may not use every step.

[Reactions]
* L-Methionine => S-Adenosyl-L-methionine. Orthophosphate + Diphosphate + S-Adenosyl-L-methionine <=> ATP + L-Methionine + H2O (R00177, EC 2.5.1.6). Catalysed by S-adenosylmethionine synthetase: TH61_09195.
* cis-beta-D-Glucosyl-2-hydroxycinnamate => cis-2-Hydroxycinnamate. cis-beta-D-Glucosyl-2-hydroxycinnamate + H2O <=> cis-2-Hydroxycinnamate + D-Glucose (R04998, EC 3.2.1.21). Catalysed by beta-glucosidase: TH61_02755, TH61_03455.

The pathway described above: Biosynthesis of various plant secondary metabolites - Rufibacter sp. DG15C
KEGG pathway rud00999
Class: Metabolism > Biosynthesis of other secondary metabolites
